# Streptomycin biosynthesis - Streptococcus pneumoniae INV200 (serotype 14)
KEGG pathway snv00521
Organism: Streptococcus pneumoniae INV200 (serotype 14) (Prokaryotes > Bacteria > Bacilli > Streptococcus)
Derived from the reference map by orthology, which does not show that the pathway is active here.
Class: Metabolism > Biosynthesis of other secondary metabolites

Streptomycin is an aminocyclitol-aminoglycoside antibiotic produced by Streptomyces griseus. Streptomycin consists of aminocyclitol (streptidine), 6-deoxyhexose (streptose), and N-methyl-L-glucosamine moieties, which are formed by independent biosynthetic pathways. All of the moieties are derived from D-glucose. The streptidine moiety is synthesized via myo-inositol, which is then oxidized at C-1 and transaminated to give scyllo-inosamine. After phosphorylation, the compound is transamidinated by arginine. The same procedure is repeated at the C-3 position. The streptose moiety is made from D-glucose via a dTDP-glucose pathway. The exact biosynthetic route for the N-methyl-L-glucosamine moiety is unknown, though the biosynthetic gene cluster have been proposed.

Reactions:
* D-Glucose 1-phosphate <=> D-Glucose 6-phosphate (R08639, EC 5.4.2.2). Catalysed by phosphoglucomutase: pgmA (SPNINV200_13340).
* 1D-myo-Inositol 3-phosphate => myo-Inositol. 1D-myo-Inositol 3-phosphate + H2O <=> myo-Inositol + Orthophosphate (R01187, EC 3.1.3.25). Catalysed by myo-inositol-1(or 4)-monophosphatase: SPNINV200_12480.
* D-Glucose => D-Glucose 6-phosphate. ATP + D-Glucose <=> ADP + D-Glucose 6-phosphate (R00299, EC 2.7.1.2). Catalysed by glucokinase: glkA (SPNINV200_05900).

Compounds on the reference map, across all species:
D-Glucose; D-Glucose 6-phosphate; D-Glucose 1-phosphate; myo-Inositol; Streptomycin; dTDP-4-dehydro-beta-L-rhamnose; 2,4,6/3,5-Pentahydroxycyclohexanone; dTDP-glucose; Streptidine 6-phosphate; Streptomycin 6-phosphate; 1-Amino-1-deoxy-scyllo-inositol; Dihydrostreptomycin 6-phosphate; 1-Amino-1-deoxy-scyllo-inositol 4-phosphate; 1-Guanidino-1-deoxy-scyllo-inositol 4-phosphate; 1D-1-Guanidino-3-amino-1,3-dideoxy-scyllo-inositol; dTDP-L-rhamnose; dTDP-L-dihydrostreptose; 1D-myo-Inositol 3-phosphate; 1-Guanidino-1-deoxy-scyllo-inositol; 1D-1-Guanidino-1-deoxy-3-dehydro-scyllo-inositol; O-(1->4)-alpha-L-Dihydrostreptosyl-streptidine 6-phosphate; NDP-N-methyl-L-glucosamine; N1-Amidinostreptamine 6-phosphate; dTDP-4-oxo-6-deoxy-D-glucose
